Lactococcus lactis 1064-C11: enzymatic reactions outside pathways, EC 4.1

Source: Lactococcus_lactis_1064_C11_PGDB

Reactions:
- H+ + (indol-3-yl)pyruvate <=> CO2 + (indol-3-yl)acetaldehyde (EC 4.1.1.74; 4.1.1.74-RXN)
   enzyme: Indole-3-pyruvate decarboxylase, encoded by ipdC (PPHIGDPK_00606)
- trans-caffeate + H+ => 3,4-dihydroxystyrene + CO2 (EC 4.1.1.102; RXN-21078)
   enzyme: Phenolic acid decarboxylase PadC, encoded by padC (PPHIGDPK_01592)
- 4-coumarate + H+ => 4-vinylphenol + CO2 (EC 4.1.1.102; RXN-802)
   enzyme: Phenolic acid decarboxylase PadC, encoded by padC (PPHIGDPK_01592)
- ferulate + H+ => 4-vinylguaiacol + CO2 (EC 4.1.1.102; RXN-801)
   enzyme: Phenolic acid decarboxylase PadC, encoded by padC (PPHIGDPK_01592)
- D-sedoheptulose 1,7-bisphosphate <=> glycerone phosphate + D-erythrose 4-phosphate (EC 4.1.2.13; SEDOBISALDOL-RXN)
   enzyme: Fructose-bisphosphate aldolase, encoded by fba (PPHIGDPK_01543)
- D-sedoheptulose 1-phosphate <=> glycerone phosphate + D-erythrose (EC 4.1.2.13; RXN-19916)
   enzyme: Fructose-bisphosphate aldolase, encoded by fba (PPHIGDPK_01543)
- β-D-fructofuranose 1-phosphate <=> glycerone phosphate + D-glyceraldehyde (EC 4.1.2.13; RXN-8631)
   enzyme: Fructose-bisphosphate aldolase, encoded by fba (PPHIGDPK_01543)
- DL-allothreonine => acetaldehyde + glycine (EC 4.1.2; RXN0-5234)
   enzyme: Serine hydroxymethyltransferase, encoded by glyA (PPHIGDPK_00503)
- 7,8-dihydromonapterin => glycolaldehyde + 6-(hydroxymethyl)-7,8-dihydropterin (EC 4.1.2.25; RXN-10857)
   enzyme: Dihydroneopterin aldolase, encoded by folB (PPHIGDPK_00170)
